Dimethylallyl diphosphate biosynthesis in Apibacter adventoris

Class: Isoprenoid biosynthesis. Proteins placed by automatic annotation (unreviewed entries).

Other members. Genes: C4S77_07145 (A0A2S8AAH5)
